Organism: Setaria italica. PlantSEED functional roles with their genes and reactions; genes were assigned by protein similarity to curated Arabidopsis enzymes.

Galacturonokinase (EC 2.7.1.44)
  genes: Si010125m
  ATP + D-Galacturonate <=> ADP + H+ + D-Galacturonate 1-phosphate
UDP-sugar pyrophosphorylase (EC 2.7.7.64)
  genes: Si012193m, Si005943m, Si010650m
  UTP + H+ + beta-L-Arabinose 1-phosphate <=> PPi + UDP-L-ARABINOSE
  PPi + UDPgalacturonate <=> UTP + H+ + D-Galacturonate 1-phosphate
  UTP + H+ + 1-Phospho-alpha-D-glucuronate <=> PPi + UDPglucuronate
UDP-glucuronate 4-epimerase (EC 5.1.3.6)
  genes: Si029644m, Si015818m, Si007880m, Si020000m, Si035440m
  UDPglucuronate <=> UDPgalacturonate

PlantSEED subsystem: UDP-D-galacturonate biosynthesis.
Class: Carbohydrates
MetaCyc pathways covered: UDP-α-D-galacturonate biosynthesis II (from D-galacturonate); UDP-α-D-galacturonate biosynthesis I (from UDP-D-glucuronate)